Lipid IV(A) biosynthesis in Litoreibacter halocynthiae

Class: Glycolipid biosynthesis. Proteins placed by automatic annotation (unreviewed entries).

Sub-pathway: lipid IV(A) from (3R)-3-hydroxytetradecanoyl-[acyl-carrier-protein] and UDP-N-acetyl-alpha-D-glucosamine
Step 1 of 6: acyl-[acyl-carrier-protein]--UDP-N-acetylglucosamine O-acyltransferase (EC 2.3.1.129). Genes: lpxA (BDE40_1027, A0A4R7LU45)
  a (3R)-hydroxyacyl-[ACP] + UDP-N-acetyl-alpha-D-glucosamine = a UDP-3-O-[(3R)-3-hydroxyacyl]-N-acetyl-alpha-D-glucosamine + holo-[ACP] [RHEA:67812]
Step 2 of 6: UDP-3-O-acyl-N-acetylglucosamine deacetylase (EC 3.5.1.108). Genes: lpxC (BDE40_0501, A0A4R7LRT4)
  a UDP-3-O-[(3R)-3-hydroxyacyl]-N-acetyl-alpha-D-glucosamine + H2O = a UDP-3-O-[(3R)-3-hydroxyacyl]-alpha-D-glucosamine + acetate [RHEA:67816]
Step 6 of 6: tetraacyldisaccharide 4'-kinase (EC 2.7.1.130). Genes: lpxK (BDE40_3246, A0A4V3EVH2)
  a lipid A disaccharide + ATP = a lipid IVA + ADP + H(+) [RHEA:67840]
